Amino sugar and nucleotide sugar metabolism in Clostridia bacterium CIM:MAG 232 (metagenomic species pangenome msp_1021)
Subsystem of Gut microbiome atlas model msp_1021, a genome-scale metabolic model of Clostridia bacterium CIM:MAG 232 (metagenomic species pangenome msp_1021). It holds 13 reactions.
The model file names no subsystems; reactions are grouped by the subsystem or pathway that their identifiers have in BiGG, VMH, KEGG or MetaCyc, so a group may be only a fragment of its pathway.

1. Hexosaminidase (rxn00016), EC 3.2.1.52
   H2O + Chitobiose => 2 N-Acetyl-D-glucosamine  (cytosol)

2. ATP:D-glucosamine phosphotransferase (rxn01439), EC 2.7.1.1, 2.7.1.8
   ATP + GLUM => ADP + D-Glucosamine phosphate  (cytosol)

3. D-Glucosamine 1-phosphate 1,6-phosphomutase (rxn01485), EC 5.4.2.10, 5.4.2.2
   D-Glucosamine1-phosphate <=> D-Glucosamine phosphate  (cytosol)

4. Acetyl-CoA:D-glucosamine-1-phosphate N-acetyltransferase (rxn03638), EC 2.3.1.157, 2.3.1.4
   Acetyl-CoA + D-Glucosamine1-phosphate => CoA + H+ + N-Acetyl-D-glucosamine1-phosphate  (cytosol)

5. UTP:N-acetyl-alpha-D-glucosamine-1-phosphate uridylyltransferase (rxn00293), EC 2.7.7.23
   UTP + N-Acetyl-D-glucosamine1-phosphate <=> PPi + UDP-N-acetylglucosamine  (cytosol)

6. UDP-N-acetyl-D-glucosamine 2-epimerase (rxn00297), EC 5.1.3.14
   UDP-N-acetylglucosamine <=> UDP-N-acetyl-D-mannosamine  (cytosol)

7. rxn01953, EC 3.1.4.-, 5.1.3.14
   H2O + UDP-N-acetyl-D-mannosamine => UDP + N-Acetyl-D-mannosamine  (cytosol)

8. UDP-N-acetyl-D-mannosamine:NAD+ 1-oxidoreductase (rxn02377), EC 1.1.1.-
   H2O + 2 NAD + UDP-N-acetyl-D-mannosamine => 2 NADH + 3 H+ + UDP-N-acetyl-D-mannosaminouronate  (cytosol)

9. Phosphoenolpyruvate:UDP-N-acetyl-D-glucosamine (rxn00461), EC 2.5.1.7
   UDP-N-acetylglucosamine + Phosphoenolpyruvate <=> Phosphate + H+ + UDP-N-acetylglucosamine enolpyruvate  (cytosol)

10. UDP-N-acetylmuramate:NADP+ oxidoreductase (rxn02284), EC 1.1.1.158
   NADH + H+ + UDP-N-acetylglucosamine enolpyruvate => NAD + UDP-MurNAc  (cytosol)

11. UDP-N-acetylmuramate:NADP+ oxidoreductase (rxn02285), EC 1.1.1.158
   NADPH + H+ + UDP-N-acetylglucosamine enolpyruvate => NADP + UDP-MurNAc  (cytosol)

12. N-acetylmuramate 6-phosphate hydrolase (rxn08044), EC 4.2.1.126
   H2O + MurNAc 6-phosphate => D-Lactate + N-Acetyl-D-glucosamine 6-phosphate  (cytosol)

13. N-Acetyl-D-glucosamine-6-phosphate amidohydrolase (rxn01484), EC 3.5.1.25
   H2O + N-Acetyl-D-glucosamine 6-phosphate => Acetate + D-Glucosamine phosphate  (cytosol)